Lipoprotein biosynthesis (diacylglyceryl transfer) in Paenibacillus sabinae T27

Class: Protein modification. Proteins placed by automatic annotation (unreviewed entries).

Member: phosphatidylglycerol--prolipoprotein diacylglyceryl transferase (EC 2.5.1.145). Genes: lgt (PSAB_00600, X4ZC13)
  L-cysteinyl-[prolipoprotein] + a 1,2-diacyl-sn-glycero-3-phospho-(1'-sn-glycerol) = an S-1,2-diacyl-sn-glyceryl-L-cysteinyl-[prolipoprotein] + sn-glycerol 1-phosphate + H(+) [RHEA:56712]
